Organism: Aspergillus oryzae RIB40. Proteins placed by automatic annotation (unreviewed entries).

Member: sphingolipid 4-desaturase (EC 1.14.19.17). Genes: AO090023000893 (Q2UGC5)
  an N-acylsphinganine + 2 Fe(II)-[cytochrome b5] + O2 + 2 H(+) = an N-acylsphing-4-enine + 2 Fe(III)-[cytochrome b5] + 2 H2O [RHEA:46544]
Other members. Genes: AO090103000137 (Q2TYR7), AO090011000488 (Q2U0D1), AO090020000582 (Q2U3X1), AO090701000830 (Q2U7I1)

Pathway: sphingolipid metabolism (lipid metabolism) in Aspergillus oryzae RIB40.
